Gluconeogenesis in Saccharimonas aalborgensis (SeqCode)

Class: Carbohydrate biosynthesis. Proteins placed by automatic annotation (unreviewed entries).

Member: triose-phosphate isomerase (EC 5.3.1.1). Genes: tpiA (L336_0274, R4PKB8)
  D-glyceraldehyde 3-phosphate = dihydroxyacetone phosphate [RHEA:18585]
